# Photosynthesis > photophosphorylation > photosystem II > LHC-II complex > component LHCb4

Organism: Calamus simplicifolius
Source: MapMan bin assignment (PLAZA 5.0)

Genes assigned to this bin (1):
- CALSI_Maker00042089

Identifier: 1.1.1.1.2
Parent bin: Photosynthesis > photophosphorylation > photosystem II > LHC-II complex
